Phospholipid metabolism in Syntrophothermus lipocalidus DSM 12680

Class: Lipid metabolism. Proteins placed by automatic annotation (unreviewed entries).

Member: acyl phosphate:glycerol-3-phosphate acyltransferase (EC 2.3.1.275). Genes: plsY (Slip_1472, D7CNF0)
  an acyl phosphate + sn-glycerol 3-phosphate = a 1-acyl-sn-glycero-3-phosphate + phosphate [RHEA:34075]
Member: phosphate acyltransferase (EC 2.3.1.274). Genes: plsX (Slip_1290, D7CMX6)
  a fatty acyl-[ACP] + phosphate = an acyl phosphate + holo-[ACP] [RHEA:42292]
